Organism: Aestuariibaculum marinum. Proteins placed by automatic annotation (unreviewed entries).

Member: aldose 1-epimerase (EC 5.1.3.3). Genes: ICJ85_04280 (A0A8J6PY93), ICJ85_14195 (A0A8J6Q829)
  alpha-D-glucose = beta-D-glucose [RHEA:10264]

Pathway: hexose metabolism (carbohydrate metabolism) in Aestuariibaculum marinum.
